# Cell wall organisation > cutin and suberin > cuticular lipid formation > alkane-forming pathway > CER1-CER3 alkane-forming complex > electron supply module

Organism: Capsicum annuum
Source: MapMan bin assignment (PLAZA 5.0)

Cell wall organisation > cutin and suberin > cuticular lipid formation > alkane-forming pathway > CER1-CER3 alkane-forming complex > electron supply module > NADH:cytochrome-b5 reductase (CBR) (1):
CAN.G128.141

Cell wall organisation > cutin and suberin > cuticular lipid formation > alkane-forming pathway > CER1-CER3 alkane-forming complex > electron supply module > electron shuttle hemoprotein (Cyt-b5) (9):
CAN.G771.78, CAN.G707.22, CAN.G767.45, CAN.G1054.21, CAN.G481.67, CAN.G414.10, CAN.G1045.51, CAN.G1272.3, CAN.G771.79

Identifier: 21.9.1.7.1.3
Parent bin: Cell wall organisation > cutin and suberin > cuticular lipid formation > alkane-forming pathway > CER1-CER3 alkane-forming complex
Child terms with annotated genes: Cell wall organisation > cutin and suberin > cuticular lipid formation > alkane-forming pathway > CER1-CER3 alkane-forming complex > electron supply module > NADH:cytochrome-b5 reductase (CBR) (1); Cell wall organisation > cutin and suberin > cuticular lipid formation > alkane-forming pathway > CER1-CER3 alkane-forming complex > electron supply module > electron shuttle hemoprotein (Cyt-b5) (9)
